L-lysine biosynthesis via DAP pathway in Kineobactrum salinum

Class: Amino-acid biosynthesis. Proteins placed by automatic annotation (unreviewed entries).

Sub-pathway: (S)-tetrahydrodipicolinate from L-aspartate
Step 1 of 4: aspartate kinase (EC 2.7.2.4). Genes: G3T16_17805 (A0A6C0U7L3), G3T16_14770 (A0A6C0U7P3)
  L-aspartate + ATP = 4-phospho-L-aspartate + ADP [RHEA:23776]
Step 2 of 4: aspartate-semialdehyde dehydrogenase (EC 1.2.1.11). Genes: asd (G3T16_19590, A0A6C0UB84)
  L-aspartate 4-semialdehyde + phosphate + NADP(+) = 4-phospho-L-aspartate + NADPH + H(+) [RHEA:24284]
Step 3 of 4: 4-hydroxy-tetrahydrodipicolinate synthase (EC 4.3.3.7). Genes: dapA (G3T16_16005, A0A6C0U864)
  L-aspartate 4-semialdehyde + pyruvate = (2S,4S)-4-hydroxy-2,3,4,5-tetrahydrodipicolinate + H2O + H(+) [RHEA:34171]
Step 4 of 4: 4-hydroxy-tetrahydrodipicolinate reductase (EC 1.17.1.8). Genes: dapB (G3T16_13570, A0A6C0U2H3)
  (S)-2,3,4,5-tetrahydrodipicolinate + NADP(+) + H2O = (2S,4S)-4-hydroxy-2,3,4,5-tetrahydrodipicolinate + NADPH + H(+) [RHEA:35331]
  (S)-2,3,4,5-tetrahydrodipicolinate + NAD(+) + H2O = (2S,4S)-4-hydroxy-2,3,4,5-tetrahydrodipicolinate + NADH + H(+) [RHEA:35323]

Sub-pathway: LL-2,6-diaminopimelate from (S)-tetrahydrodipicolinate (succinylase route)
Step 1 of 3: 2,3,4,5-tetrahydropyridine-2,6-dicarboxylate N-succinyltransferase (EC 2.3.1.117). Genes: dapD (G3T16_16045, A0A6C0U3K8)
  (S)-2,3,4,5-tetrahydrodipicolinate + succinyl-CoA + H2O = (S)-2-succinylamino-6-oxoheptanedioate + CoA [RHEA:17325]
Step 3 of 3: succinyl-diaminopimelate desuccinylase (EC 3.5.1.18). Genes: dapE (G3T16_16040, A0A6C0U3D9), G3T16_05650 (A0A6C0U3M0)
  N-succinyl-(2S,6S)-2,6-diaminopimelate + H2O = (2S,6S)-2,6-diaminopimelate + succinate [RHEA:22608]

Sub-pathway: DL-2,6-diaminopimelate from LL-2,6-diaminopimelate
Step 1 of 1: diaminopimelate epimerase (EC 5.1.1.7). Genes: dapF (G3T16_07435, A0A6C0TZK1)
  (2S,6S)-2,6-diaminopimelate = meso-2,6-diaminopimelate [RHEA:15393]

Sub-pathway: L-lysine from DL-2,6-diaminopimelate
Step 1 of 1: diaminopimelate decarboxylase (EC 4.1.1.20). Genes: lysA (G3T16_07430, A0A6C0U117)
  meso-2,6-diaminopimelate + H(+) = L-lysine + CO2 [RHEA:15101]
